Pentose phosphate pathway in Tetragenococcus solitarius NBRC 100494
Subsystem of EMBL GEMs Tetragenococcus solitarius NBRC 100494, a genome-scale metabolic model of Tetragenococcus solitarius NBRC 100494. It holds 12 reactions and 22 genes.
The model file names no subsystems; reactions are grouped by the subsystem or pathway that their identifiers have in BiGG, VMH, KEGG or MetaCyc, so a group may be only a fragment of its pathway.

- 2-Dehydro-3-deoxy-D-gluconate 6-phosphate -> Glyceraldehyde 3-phosphate + Pyruvate in the cytosol. 2-dehydro-3-deoxy-phosphogluconate aldolase (EC 4.1.2.55), encoded by WP_068709736.1 or WP_068710647.1.
- Glyceraldehyde 3-phosphate + Sedoheptulose 7-phosphate <-> D-Erythrose 4-phosphate + D-Fructose 6-phosphate in the cytosol. Transaldolase (EC 2.2.1.2), encoded by WP_068708246.1 or WP_068709745.1 or WP_068710145.1.
- Sedoheptulose 1,7-bisphosphate <-> Dihydroxyacetone phosphate + D-Erythrose 4-phosphate in the cytosol. Sedoheptulose 1,7-bisphosphate D-glyceraldehyde-3-phosphate-lyase (EC 4.1.2.13), encoded by WP_068709755.1 or WP_083498301.1.
- D-Erythrose 4-phosphate + D-Xylulose 5-phosphate <-> D-Fructose 6-phosphate + Glyceraldehyde 3-phosphate in the cytosol. Transketolase (EC 2.2.1.1), encoded by WP_068706916.1 or (WP_068708737.1 and WP_068708739.1).
- Alpha-D-Ribose 5-phosphate + D-Xylulose 5-phosphate <-> Glyceraldehyde 3-phosphate + Sedoheptulose 7-phosphate in the cytosol. Transketolase (EC 2.2.1.1), encoded by WP_068706916.1 or (WP_068708737.1 and WP_068708739.1).
- D-Glucose 6-phosphate + NADP+ <-> 6-phospho-D-glucono-1,5-lactone + H+ + NADPH in the cytosol. Glucose 6-phosphate dehydrogenase (EC 1.1.1.49), encoded by WP_068707077.1.
- 6-phospho-D-glucono-1,5-lactone + H2O -> 6-Phospho-D-gluconate + H+ in the cytosol. 6-phosphogluconolactonase (EC 3.1.1.31), encoded by WP_068708011.1.
- 6-Phospho-D-gluconate + NADP+ -> CO2 + NADPH + D-Ribulose 5-phosphate in the cytosol. Phosphogluconate dehydrogenase (EC 1.1.1.44), encoded by WP_068709875.1 or WP_068710649.1.
- D-Ribulose 5-phosphate <-> D-Xylulose 5-phosphate in the cytosol. Ribulose 5-phosphate 3-epimerase (EC 5.1.3.1), encoded by WP_068709290.1 or WP_068709306.1 or WP_068710708.1 or WP_083498288.1.
- Alpha-D-Ribose 5-phosphate <-> D-Ribulose 5-phosphate in the cytosol. Ribose-5-phosphate isomerase (EC 5.3.1.6), encoded by WP_068708491.1 or WP_068709751.1 or WP_068710143.1.
- D-Glucose 6-phosphate <-> Beta D glucose 6 phosphate in the cytosol. Glucose 6 phosphate isomerase (EC 5.3.1.9), encoded by WP_068709438.1.
- H2O + Sedoheptulose 1,7-bisphosphate -> Phosphate + Sedoheptulose 7-phosphate in the cytosol. Sedoheptulose-bisphosphatase (EC 3.1.3.37), no gene assigned.

Genes: WP_068709736.1, WP_068710647.1, WP_068709755.1, WP_083498301.1, WP_068707077.1, WP_068709438.1, WP_068709875.1, WP_068710649.1, WP_068708011.1, WP_068709290.1, WP_068709306.1, WP_068710708.1, WP_083498288.1, WP_068708491.1, WP_068709751.1, WP_068710143.1, WP_068708246.1, WP_068709745.1, WP_068710145.1, WP_068706916.1, WP_068708737.1, WP_068708739.1